Lysine metabolism in Tolypothrix bouteillei VB521301
Subsystem of EMBL GEMs Tolypothrix bouteillei VB521301, a genome-scale metabolic model of Tolypothrix bouteillei VB521301. It holds 6 reactions and 4 genes.
The model file names no subsystems; reactions are grouped by the subsystem or pathway that their identifiers have in BiGG, VMH, KEGG or MetaCyc, so a group may be only a fragment of its pathway.

- L-Lysine + O2 -> CO2 + H+ + H2O + 5-Aminopentanamide in the cytosol. Lysine oxygenase (EC 1.13.12.2), encoded by WP_038082629.1.
- H2O + 5-Aminopentanamide -> 5-Aminopentanoate + Ammonia in the cytosol. APENTAMAH (EC 3.5.1.30), no gene assigned.
- 2-Oxoglutarate + 5-Aminopentanoate <-> L-Glutamate + 5-Oxopentanoate in the cytosol. 5-aminopentanoate:2-oxoglutarate aminotransferase (EC 2.6.1.48), encoded by WP_038083722.1.
- H2O + Nicotinamide adenine dinucleotide + 5-Oxopentanoate -> 2 H+ + Nicotinamide adenine dinucleotide - reduced + Glutarate in the cytosol. Glutarate-semialdehyde:NAD+ oxidoreductase (EC 1.2.1.20), encoded by WP_038073926.1 or WP_038085197.1.
- ATP + Coenzyme A + Glutarate -> ADP + Phosphate + Glutaryl-CoA in the cytosol. Glutaryl-CoA synthetase (EC 6.2.1.6), no gene assigned.
- Flavin adenine dinucleotide oxidized + H+ + Glutaryl-CoA -> Crotonoyl-CoA + CO2 + Flavin adenine dinucleotide reduced in the cytosol. Glutaryl-CoA dehydrogenase (citosol) (EC 1.3.99.7), no gene assigned.